# Homologous recombination - Corynebacterium gottingense
KEGG pathway cgoi03440
Organism: Corynebacterium gottingense (Prokaryotes > Bacteria > Actinomycetota > Corynebacterium)
Genes are placed on KEGG's reference pathway by orthology. The organism may not use every step.
Only part of this genome's gene assignments is listed here.
Class: Genetic Information Processing > Replication and repair

[Genes]
  pnp (CGOTT_07145): Polyribonucleotide nucleotidyltransferase [K00962; EC 2.7.7.8]
  ruvC (CGOTT_06555): Crossover junction endodeoxyribonuclease RuvC [K01159; EC 3.1.21.10]
  dnaB (CGOTT_11230): Replicative DNA helicase [K02314; EC 5.6.2.3]
  dnaG (CGOTT_08720): DNA primase [K02316; EC 2.7.7.101]
  polA (CGOTT_05425): DNA polymerase I [K02335; EC 2.7.7.7]
  dnaE2 (CGOTT_07750): DNA polymerase III subunit alpha [K02337; EC 2.7.7.7]
  dnaN (CGOTT_00010): DNA polymerase III subunit beta [K02338; EC 2.7.7.7]
  CGOTT_09055: hypothetical protein [K02340; EC 2.7.7.7]
  dnaX2 (CGOTT_01030): DNA polymerase III subunit tau [K02341; EC 2.7.7.7]
  CGOTT_00720: DNA polymerase III subunit epsilon [K02342; EC 2.7.7.7]
  CGOTT_05025: DNA polymerase III subunit epsilon [K02342; EC 2.7.7.7]
  polC1 (CGOTT_05235): DNA polymerase III PolC-type [K02342; EC 2.7.7.7]
  polC2 (CGOTT_07680): DNA polymerase III PolC-type [K02342; EC 2.7.7.7]
  dnaX1 (CGOTT_00695): DNA polymerase III subunit tau [K02343; EC 2.7.7.7]
  ssb1 (CGOTT_09330): single-strand DNA-binding protein [K03111]
  ssb2 (CGOTT_11245): single-strand DNA-binding protein [K03111]
  ruvB (CGOTT_06545): Holliday junction ATP-dependent DNA helicase RuvB [K03551; EC 5.6.2.4]
  recX (CGOTT_07005): regulatory protein [K03565]
  recO (CGOTT_08805): DNA repair protein RecO (recombination protein O) [K03584]
  recF (CGOTT_00015): DNA replication and repair protein RecF [K03629]
  recN (CGOTT_05670): DNA repair protein RecN (Recombination protein N) [K03631]
  recG (CGOTT_05360): ATP-dependent DNA helicase RecG [K03655; EC 5.6.2.4]
  CGOTT_10505: Divergent AAA domain protein [K03655; EC 5.6.2.4]
  CGOTT_11765: Divergent AAA domain protein [K03655; EC 5.6.2.4]
  CGOTT_11870: Divergent AAA domain protein [K03655; EC 5.6.2.4]
  CGOTT_12010: Divergent AAA domain protein [K03655; EC 5.6.2.4]
  uvrD2 (CGOTT_02955): ATP-dependent DNA helicase UvrD1 [K03657; EC 5.6.2.4]
  uvrD3 (CGOTT_02970): ATP-dependent DNA helicase UvrD2 [K03657; EC 5.6.2.4]
  uvrD4 (CGOTT_03510): ATP-dependent DNA helicase UvrD1 [K03657; EC 5.6.2.4]
  priA (CGOTT_06300): Primosomal protein N' [K04066; EC 5.6.2.4]
  recR (CGOTT_00705): recombination protein RecR [K06187]
  addA (CGOTT_02535): ATP-dependent helicase/nuclease subunit A [K16898; EC 5.6.2.4, 3.1.-.-]
